Pathway: Pyrimidine metabolism - Acetobacter senegalensis
KEGG pathway asz00240
Organism: Acetobacter senegalensis (Prokaryotes > Bacteria > Alphaproteobacteria > Acetobacter)
Projected from a reference pathway through KEGG orthologs, so not all of it need apply to this organism.
Class: Metabolism > Nucleotide metabolism

Pyrimidine degradation, uracil => beta-alanine, thymine => 3-aminoisobutanoate (module M00046, complete in this genome):
(1) Uracil <=> 5,6-Dihydrouracil. 5,6-Dihydrouracil + NAD+ <=> Uracil + NADH + H+ (R00977, EC 1.3.1.1). Catalysed by dihydropyrimidine dehydrogenase (NAD+) subunit PreT: gltD (ASN_1388); dihydropyrimidine dehydrogenase (NAD+) subunit PreA: ASN_1389.
(2) 5,6-Dihydrouracil <=> 3-Ureidopropionate. 5,6-Dihydrouracil + H2O <=> 3-Ureidopropionate (R02269, EC 3.5.2.2). Catalysed by dihydropyrimidinase: dht (ASN_1387).
(3) 3-Ureidopropionate => beta-Alanine. 3-Ureidopropionate + H2O <=> beta-Alanine + CO2 + Ammonia (R00905, EC 3.5.1.6). Catalysed by beta-ureidopropionase / N-carbamoyl-L-amino-acid hydrolase: ASN_1390, ASN_2549.
(4) New starting compound: Thymine <=> (R)-5,6-Dihydrothymine. (R)-5,6-Dihydrothymine + NAD+ <=> Thymine + NADH + H+ (R11026, EC 1.3.1.1). Catalysed by dihydropyrimidine dehydrogenase (NAD+) subunit PreT: gltD; dihydropyrimidine dehydrogenase (NAD+) subunit PreA: ASN_1389.
(5) (R)-5,6-Dihydrothymine <=> (R)-3-Ureidoisobutyrate. (R)-5,6-Dihydrothymine + H2O <=> (R)-3-Ureidoisobutyrate (R03055, EC 3.5.2.2). Catalysed by dihydropyrimidinase: dht.
(6) (R)-3-Ureidoisobutyrate => (R)-3-Amino-2-methylpropanoate. (R)-3-Ureidoisobutyrate + H2O <=> (R)-3-Amino-2-methylpropanoate + CO2 + Ammonia (R04666, EC 3.5.1.6). Catalysed by beta-ureidopropionase / N-carbamoyl-L-amino-acid hydrolase: ASN_1390, ASN_2549.

Pyrimidine deoxyribonucleotide biosynthesis, UDP => dTTP (module M00938, complete in this genome):
(1) UDP => dUDP. dUDP + Thioredoxin disulfide + H2O <=> Thioredoxin + UDP (R02018, EC 1.17.4.1). Catalysed by ribonucleoside-diphosphate reductase alpha chain: nrdA (ASN_3809), ASN_2247; ribonucleoside-diphosphate reductase beta chain: nrdF (ASN_3808).
(2) dUDP <=> dUTP. ATP + dUDP <=> ADP + dUTP (R02331, EC 2.7.4.6). Catalysed by nucleoside-diphosphate kinase: ndk (ASN_698).
(3) dUTP => dUMP. dUTP + H2O <=> dUMP + Diphosphate (R02100, EC 3.6.1.23). Catalysed by dUTP diphosphatase: dut (ASN_3611).
(4) dUMP => dTMP. 5,10-Methylenetetrahydrofolate + dUMP + NADPH + H+ <=> Tetrahydrofolate + dTMP + NADP+ (R06613, EC 2.1.1.148). Catalysed by thymidylate synthase (FAD): thyX (ASN_1205).
(5) dTMP => dTDP. ATP + dTMP <=> ADP + dTDP (R02094, EC 2.7.4.9). Catalysed by dTMP kinase: tmk (ASN_3715).
(6) dTDP <=> dTTP. ATP + dTDP <=> ADP + dTTP (R02093, EC 2.7.4.6). Catalysed by nucleoside-diphosphate kinase: ndk.

Pyrimidine ribonucleotide biosynthesis, UMP => UDP/UTP,CDP/CTP (module M00052, complete in this genome):
(1) UMP <=> UDP. ATP + UMP <=> ADP + UDP (R00158, EC 2.7.4.22). Catalysed by uridylate kinase: pyrH (ASN_2855).
(2) UDP <=> UTP. ATP + UDP <=> ADP + UTP (R00156, EC 2.7.4.6). Catalysed by nucleoside-diphosphate kinase: ndk.
(3) UTP => CTP. ATP + UTP + Ammonia <=> ADP + Orthophosphate + CTP (R00571, EC 6.3.4.2). Catalysed by CTP synthase: pyrG (ASN_3622). Alternatively: ATP + UTP + L-Glutamine + H2O <=> ADP + Orthophosphate + CTP + L-Glutamate (R00573, EC 6.3.4.2). Catalysed by CTP synthase: pyrG.
(4) CTP <=> CDP. ATP + CDP <=> ADP + CTP (R00570, EC 2.7.4.6). Catalysed by nucleoside-diphosphate kinase: ndk.

Deoxyribonucleotide biosynthesis, ADP/GDP/CDP/UDP => dATP/dGTP/dCTP/dUTP (module M00053, complete in this genome):
(1) ADP => dADP. dADP + Thioredoxin disulfide + H2O <=> Thioredoxin + ADP (R02017, EC 1.17.4.1). Catalysed by ribonucleoside-diphosphate reductase alpha chain: nrdA, ASN_2247; ribonucleoside-diphosphate reductase beta chain: nrdF.
(2) dADP => dATP. ATP + dADP <=> ADP + dATP (R01137, EC 2.7.4.6). Catalysed by nucleoside-diphosphate kinase: ndk.
(3) New starting compound: GDP => dGDP. dGDP + Thioredoxin disulfide + H2O <=> GDP + Thioredoxin (R02019, EC 1.17.4.1). Catalysed by ribonucleoside-diphosphate reductase alpha chain: nrdA, ASN_2247; ribonucleoside-diphosphate reductase beta chain: nrdF.
(4) dGDP => dGTP. ATP + dGDP <=> ADP + dGTP (R01857, EC 2.7.4.6). Catalysed by nucleoside-diphosphate kinase: ndk.
(5) New starting compound: CDP => dCDP. dCDP + Thioredoxin disulfide + H2O <=> Thioredoxin + CDP (R02024, EC 1.17.4.1). Catalysed by ribonucleoside-diphosphate reductase alpha chain: nrdA, ASN_2247; ribonucleoside-diphosphate reductase beta chain: nrdF.
(6) dCDP <=> dCTP. ATP + dCDP <=> ADP + dCTP (R02326, EC 2.7.4.6). Catalysed by nucleoside-diphosphate kinase: ndk.
(7) New starting compound: UDP => dUDP. Reaction R02018 (nrdA, ASN_2247, nrdF), as in step 1 of module M00938.
(8) dUDP <=> dUTP. Reaction R02331 (ndk), as in step 2 of module M00938.

De novo pyrimidine biosynthesis, glutamine (+ PRPP) => UMP (module M00051, partly present):
(1) L-Glutamine => Carbamoyl phosphate. 2 ATP + L-Glutamine + HCO3- + H2O <=> 2 ADP + Orthophosphate + L-Glutamate + Carbamoyl phosphate (R00575, EC 6.3.5.5). Catalysed by carbamoyl-phosphate synthase large subunit: carB (ASN_168); carbamoyl-phosphate synthase small subunit: carA (ASN_166).
(2) Carbamoyl phosphate => N-Carbamoyl-L-aspartate. Carbamoyl phosphate + L-Aspartate <=> Orthophosphate + N-Carbamoyl-L-aspartate (R01397, EC 2.1.3.2). Catalysed by aspartate carbamoyltransferase catalytic subunit: pyrB (ASN_388).
(3) N-Carbamoyl-L-aspartate <=> (S)-Dihydroorotate. (S)-Dihydroorotate + H2O <=> N-Carbamoyl-L-aspartate (R01993, EC 3.5.2.3). Catalysed by dihydroorotase: pyrC (ASN_389), pyrC (ASN_1490).
(4) (S)-Dihydroorotate <=> Orotate. (S)-Dihydroorotate + Fumarate <=> Orotate + Succinate (R01867, EC 1.3.98.1). Catalysed by dihydroorotate dehydrogenase (fumarate): ASN_2514. Alternatively: (S)-Dihydroorotate + Quinone <=> Orotate + Hydroquinone (R01868, EC 1.3.5.2). Catalysed by dihydroorotate dehydrogenase: pyrD (ASN_2271).
(5) Orotate + 5-Phospho-alpha-D-ribose 1-diphosphate <=> Orotidine 5'-phosphate. Orotidine 5'-phosphate + Diphosphate <=> Orotate + 5-Phospho-alpha-D-ribose 1-diphosphate (R01870, EC 2.4.2.10). Catalysed by orotate phosphoribosyltransferase: pyrE (ASN_3802).
(6) Orotidine 5'-phosphate => UMP. Orotidine 5'-phosphate <=> UMP + CO2 (R00965, EC 4.1.1.23). Catalysed by orotidine-5'-phosphate decarboxylase: pyrF (ASN_1250).

Further reactions:
  Uracil => (Z)-3-Ureidoacrylate peracid. Uracil + Reduced FMN + Oxygen <=> (Z)-3-Ureidoacrylate peracid + FMN (R09936, EC 1.14.99.46). Catalysed by flavin reductase: hpaR (ASN_1361), rutF (ASN_2718), nmoB (ASN_3304).
  3-Oxopropanoate => 3-Hydroxypropanoate. 3-Hydroxypropanoate + NADP+ <=> 3-Oxopropanoate + NADPH + H+ (R09289, EC 1.1.1.-). Catalysed by 3-hydroxypropanoate dehydrogenase: rutE (ASN_1611); 3-hydroxy acid dehydrogenase / malonic semialdehyde reductase: ASN_2737.
  Uracil => UMP. UMP + Diphosphate <=> Uracil + 5-Phospho-alpha-D-ribose 1-diphosphate (R00966, EC 2.4.2.9). Catalysed by uracil phosphoribosyltransferase: upp (ASN_444).
  Uracil <=> Pseudouridine 5'-phosphate. Uracil + D-Ribose 5-phosphate <=> Pseudouridine 5'-phosphate + H2O (R01055, EC 4.2.1.70). Catalysed by pseudouridylate synthase: idgA (ASN_1321).
  dUMP => dUDP. ATP + dUMP <=> ADP + dUDP (R02098, EC 2.7.4.9). Catalysed by dTMP kinase: tmk.
  dTTP => dTMP. dTTP + H2O <=> dTMP + Diphosphate (R11323, EC 3.6.1.9, 3.6.1.-). Catalysed by nucleoside triphosphate diphosphatase: mazG (ASN_1931); nucleoside triphosphate pyrophosphatase: maf (ASN_763), maf (ASN_1628).
  UTP => UMP. UTP + H2O <=> UMP + Diphosphate (R00662, EC 3.6.1.9, 3.6.1.-). Catalysed by nucleoside triphosphate diphosphatase: mazG; nucleoside triphosphate pyrophosphatase: maf.
  CTP => CMP. CTP + H2O <=> CMP + Diphosphate (R00515, EC 3.6.1.9, 3.6.1.-). Catalysed by nucleoside triphosphate diphosphatase: mazG; nucleoside triphosphate pyrophosphatase: maf.
  CMP <=> CDP. ATP + CMP <=> ADP + CDP (R00512, EC 2.7.4.25). Catalysed by CMP/dCMP kinase: cmk (ASN_1557).
  dCMP <=> dCDP. ATP + dCMP <=> ADP + dCDP (R01665, EC 2.7.4.25). Catalysed by CMP/dCMP kinase: cmk.
  2'-Deoxy-5-hydroxymethylcytidine-5'-diphosphate => 2'-Deoxy-5-hydroxymethylcytidine-5'-triphosphate. 2'-Deoxy-5-hydroxymethylcytidine-5'-diphosphate + ATP <=> 2'-Deoxy-5-hydroxymethylcytidine-5'-triphosphate + ADP (R00139, EC 2.7.4.6). Catalysed by nucleoside-diphosphate kinase: ndk.
  Deoxycytidine => Deoxyuridine. Deoxycytidine + H2O <=> Deoxyuridine + Ammonia (R02485, EC 3.5.4.5). Catalysed by cytidine deaminase: cdd (ASN_3388).
  dCTP => dUTP. dCTP + H2O <=> dUTP + Ammonia (R02325, EC 3.5.4.13). Catalysed by dCTP deaminase: dcd (ASN_2049).
  Cytidine => Uridine. Cytidine + H2O <=> Uridine + Ammonia (R01878, EC 3.5.4.5). Catalysed by cytidine deaminase: cdd.
  2',3'-Cyclic UMP => 3'-UMP. 2',3'-Cyclic UMP + H2O <=> 3'-UMP (R03538, EC 3.1.4.16). Catalysed by 2',3'-cyclic-nucleotide 2'-phosphodiesterase: ASN_2273.
  2',3'-Cyclic CMP => 3'-CMP. 2',3'-Cyclic CMP + H2O <=> 3'-CMP (R03929, EC 3.1.4.16). Catalysed by 2',3'-cyclic-nucleotide 2'-phosphodiesterase: ASN_2273.

Modules complete in this genome:
  Pyrimidine degradation, uracil => beta-alanine, thymine => 3-aminoisobutanoate (M00046)
  Pyrimidine ribonucleotide biosynthesis, UMP => UDP/UTP,CDP/CTP (M00052)
  Deoxyribonucleotide biosynthesis, ADP/GDP/CDP/UDP => dATP/dGTP/dCTP/dUTP (M00053)
  Pyrimidine deoxyribonucleotide biosynthesis, UDP => dTTP (M00938)
